Organism: Anthoceros agrestis
Source: MapMan bin assignment (PLAZA 5.0)

Genes assigned to this bin (1):
- AagrBONN_evm.TU.Sc2ySwM_344.3605

MapMan bin: Cell wall organisation > pectin > rhamnogalacturonan I > modification and degradation > beta-galactosidase (BGAL)
Identifier: 21.3.2.2.3
Parent bin: Cell wall organisation > pectin > rhamnogalacturonan I > modification and degradation
